MapMan bin: Protein homeostasis > ubiquitin-proteasome system > ubiquitin-fold protein conjugation > Cullin-based ubiquitylation complexes > SKP1-CUL1-FBX (SCF) E3 ubiquitin ligase complexes
Species: Pisum sativum
Database: MapMan bin assignment (PLAZA 5.0)
Identifier: 19.2.2.8.1
Parent bin: Protein homeostasis > ubiquitin-proteasome system > ubiquitin-fold protein conjugation > Cullin-based ubiquitylation complexes
Child terms with annotated genes: Protein homeostasis > ubiquitin-proteasome system > ubiquitin-fold protein conjugation > Cullin-based ubiquitylation complexes > SKP1-CUL1-FBX (SCF) E3 ubiquitin ligase complexes > scaffold component CUL1/CUL2 (3); Protein homeostasis > ubiquitin-proteasome system > ubiquitin-fold protein conjugation > Cullin-based ubiquitylation complexes > SKP1-CUL1-FBX (SCF) E3 ubiquitin ligase complexes > target protein binding component SKP1/ASK1 (17); Protein homeostasis > ubiquitin-proteasome system > ubiquitin-fold protein conjugation > Cullin-based ubiquitylation complexes > SKP1-CUL1-FBX (SCF) E3 ubiquitin ligase complexes > UBQ-E2-recruiting component RBX1 (2); Protein homeostasis > ubiquitin-proteasome system > ubiquitin-fold protein conjugation > Cullin-based ubiquitylation complexes > SKP1-CUL1-FBX (SCF) E3 ubiquitin ligase complexes > F-BOX substrate adaptor activities (78); Protein homeostasis > ubiquitin-proteasome system > ubiquitin-fold protein conjugation > Cullin-based ubiquitylation complexes > SKP1-CUL1-FBX (SCF) E3 ubiquitin ligase complexes > adaptor protein exchange factor (CAND1) (1)

Protein homeostasis > ubiquitin-proteasome system > ubiquitin-fold protein conjugation > Cullin-based ubiquitylation complexes > SKP1-CUL1-FBX (SCF) E3 ubiquitin ligase complexes > scaffold component CUL1/CUL2 (3):
Psat3g023520, Psat1g152360, Psat4g028040

Protein homeostasis > ubiquitin-proteasome system > ubiquitin-fold protein conjugation > Cullin-based ubiquitylation complexes > SKP1-CUL1-FBX (SCF) E3 ubiquitin ligase complexes > target protein binding component SKP1/ASK1 (17):
Psat7g243120, Psat7g243000, Psat1g191960, Psat1g011880, Psat1g219040, Psat4g156040, Psat1g121600, Psat4g007120, Psat4g007920, Psat3g108080, Psat2g152480, Psat4g007080, Psat1g026960, Psat7g243160, Psat1g011720, Psat3g065960, Psat1g011760

Protein homeostasis > ubiquitin-proteasome system > ubiquitin-fold protein conjugation > Cullin-based ubiquitylation complexes > SKP1-CUL1-FBX (SCF) E3 ubiquitin ligase complexes > UBQ-E2-recruiting component RBX1 (2):
Psat5g264520 Psat7g153280

Protein homeostasis > ubiquitin-proteasome system > ubiquitin-fold protein conjugation > Cullin-based ubiquitylation complexes > SKP1-CUL1-FBX (SCF) E3 ubiquitin ligase complexes > F-BOX substrate adaptor activities (78):
- Psat6g209160
- Psat3g148880
- Psat7g260560
- Psat7g108440
- Psat0s1289g0040
- Psat3g146840
- Psat0s5334g0040
- Psat0s3787g0200
- Psat4g158360
- Psat3g079680
- Psat0s3787g0120
- Psat5g139120
- Psat6g039800
- Psat4g155040
- Psat3g200840
- Psat6g189920
- Psat1g024800
- Psat0s3787g0240
- Psat4g101760
- Psat5g160200
- Psat0s2190g0040
- Psat4g213360
- Psat5g230600
- Psat2g167840
- Psat5g052120
- Psat2g145440
- Psat5g225800
- Psat2g070760
- Psat6g213160
- Psat1g175680
- Psat0s430g0040
- Psat5g219280
- Psat6g222080
- Psat7g088280
- Psat3g201440
- Psat6g195200
- Psat5g082440
- Psat2g122240
- Psat6g012160
- Psat6g080440
- Psat1g188400
- Psat6g232960
- Psat4g035560
- Psat6g057800
- Psat7g209600
- Psat6g063320
- Psat0s2190g0080
- Psat7g193960
- Psat5g230320
- Psat4g084560
- Psat5g191200
- Psat3g033640
- Psat6g071440
- Psat2g096720
- Psat3g012440
- Psat0s2993g0200
- Psat7g249400
- Psat5g086280
- Psat4g061880
- Psat6g015040
- Psat1g004800
- Psat1g018880
- Psat1g045640
- Psat6g013800
- Psat1g185120
- Psat0ss10486g0160
- Psat0s3930g0160
- Psat0s430g0080
- Psat0s2190g0120
- Psat3g032440
- Psat6g016520
- Psat1g069520
- Psat4g110920
- Psat3g105080
- Psat1g162520
- Psat3g032400
- Psat2g096800
- Psat3g208160

Protein homeostasis > ubiquitin-proteasome system > ubiquitin-fold protein conjugation > Cullin-based ubiquitylation complexes > SKP1-CUL1-FBX (SCF) E3 ubiquitin ligase complexes > adaptor protein exchange factor (CAND1) (1):
- Psat4g002640
